EMBL GEMs Aneurinibacillus migulanus DSM 2895: Fatty acid activation
Organism: Aneurinibacillus migulanus DSM 2895
3 reactions and 3 genes.
The model file names no subsystems; reactions are grouped by the subsystem or pathway that their identifiers have in BiGG, VMH, KEGG or MetaCyc, so a group may be only a fragment of its pathway.

1. Fatty acid  CoA ligase  hexadecanoate (FACOAL160), EC 6.2.1.3
   ATP + CoA + Hexadecanoate (n-C16:0) → AMP + Palmitoyl-CoA (n-C16:0CoA) + Diphosphate  (cytosol)
   Genes: AF333_RS05410 [WP_043063207_1] or AF333_RS07990 [WP_043065624_1] or AF333_RS12415 [WP_043068895_1]

2. Fatty acid  CoA ligase  hexadecenoate (FACOAL161)
   ATP + CoA + Hexadecenoate (n-C16:1) → AMP + Hexadecenoyl-CoA (n-C16:1CoA) + Diphosphate  (cytosol)
   Genes: AF333_RS05410 [WP_043063207_1] or AF333_RS07990 [WP_043065624_1] or AF333_RS12415 [WP_043068895_1]

3. Fatty acid  CoA ligase  octadecenoate (FACOAL181)
   ATP + CoA + Octadecenoate (n-C18:1) → AMP + Octadecenoyl-CoA (n-C18:1CoA) + Diphosphate  (cytosol)
   Genes: AF333_RS05410 [WP_043063207_1] or AF333_RS07990 [WP_043065624_1] or AF333_RS12415 [WP_043068895_1]